A KEGG organism pathway
Organism: Scylla paramamosain (green mud crab) (Eukaryotes > Animals > other Arthropods > Crustaceans)
The steps and any description are KEGG's general ones. This genome's genes are matched to them by orthology.
Only part of this genome's gene assignments is listed here.

[Reactions]
  Deamino-NAD+ => NAD+. ATP + Deamino-NAD+ + L-Glutamine + H2O <=> AMP + Diphosphate + NAD+ + L-Glutamate (R00257, EC 6.3.5.1). Catalysed by NAD+ synthase (glutamine-hydrolysing): Nadsyn (135104440).
  Nicotinate D-ribonucleotide <=> Nicotinate. Nicotinate D-ribonucleotide + Diphosphate + ADP + Orthophosphate <=> Nicotinate + 5-Phospho-alpha-D-ribose 1-diphosphate + ATP + H2O + H+ (R01724, EC 6.3.4.21). Catalysed by nicotinate phosphoribosyltransferase: Naprt (135105135).
  Nicotinate D-ribonucleotide => Nicotinate D-ribonucleoside. Nicotinate D-ribonucleotide + H2O <=> Nicotinate D-ribonucleoside + Orthophosphate (R03346, EC 3.1.3.5). Catalysed by 5'-nucleotidase: 135104302.
  Deamino-NAD+ => Nicotinate D-ribonucleotide. Deamino-NAD+ + H2O <=> AMP + Nicotinate D-ribonucleotide (R03004, EC 3.6.1.22). Catalysed by NAD+ diphosphatase: 135095550.
  NAD+ => Nicotinamide D-ribonucleotide. NAD+ + H2O <=> AMP + Nicotinamide D-ribonucleotide (R00103, EC 3.6.1.22). Catalysed by NAD+ diphosphatase: 135095550.
  NAD+ => Nicotinamide. NAD+ + Histone N6-acetyl-L-lysine + H2O <=> Nicotinamide + Histone-L-lysine + O-Acetyl-ADP-ribose + H+ (R10633, EC 2.3.1.286). Catalysed by NAD-dependent protein deacetylase sirtuin 2: 135103828; NAD-dependent protein deacetylase sirtuin 3: 135107773; NAD-dependent protein deacetylase sirtuin 5: 135090362.
  NAD+ => Nicotinamide. NAD+ + Protein N6-acetyl-L-lysine + H2O <=> Nicotinamide + Protein lysine + O-Acetyl-ADP-ribose + H+ (R10634, EC 2.3.1.286). Catalysed by NAD-dependent protein deacetylase sirtuin 2: 135103828; NAD-dependent protein deacetylase sirtuin 3: 135107773; NAD-dependent protein deacetylase sirtuin 5: 135090362.
  NAD+ <=> NADP+. NADPH + NAD+ + H+ <=> NADP+ + NADH + H+ (R13176, EC 7.1.1.1). Catalysed by proton-translocating NAD(P)+ transhydrogenase: 135094913.
  Nicotinamide D-ribonucleotide <=> Nicotinamide. Nicotinamide D-ribonucleotide + Diphosphate <=> Nicotinamide + 5-Phospho-alpha-D-ribose 1-diphosphate (R01271, EC 2.4.2.12). Catalysed by nicotinamide phosphoribosyltransferase: 135102824.
  Nicotinamide D-ribonucleotide => Nicotinamide-beta-riboside. Nicotinamide D-ribonucleotide + H2O <=> Nicotinamide-beta-riboside + Orthophosphate (R02323, EC 3.1.3.5). Catalysed by 5'-nucleotidase: 135104302.

Name of this pathway: Nicotinate and nicotinamide metabolism - Scylla paramamosain (green mud crab)
KEGG pathway sprm00760
Class: Metabolism > Metabolism of cofactors and vitamins
